MapMan bin: Cell wall organisation > hemicellulose > arabinogalactan > biosynthesis > beta-1,3-arabinofuranosyltransferase (RAY)
Species: Trochodendron aralioides
Database: MapMan bin assignment (PLAZA 5.0)
Identifier: 21.2.5.1.4
Parent bin: Cell wall organisation > hemicellulose > arabinogalactan > biosynthesis

Genes assigned to this bin (1):
- TAR374G0333
